CTP biosynthesis via de novo pathway in Hamiltosporidium magnivora

Class: Pyrimidine metabolism. Proteins placed by automatic annotation (unreviewed entries).

Sub-pathway: CTP from UDP
Step 2 of 2: CTP synthase (glutamine hydrolyzing) (EC 6.3.4.2). Genes: CWI36_0281p0030 (A0A4Q9LHF2)
  UTP + L-glutamine + ATP + H2O = CTP + L-glutamate + ADP + phosphate + 2 H(+) [RHEA:26426]
